A KEGG organism pathway
Organism: Streptomyces niveus (Prokaryotes > Bacteria > Actinomycetota > Streptomyces)
Derived from the reference map by orthology, which does not show that the pathway is active here.

Reactions
* 3-Oxo-OPC8-CoA => OPC6-CoA. OPC6-CoA + Acetyl-CoA <=> CoA + 3-Oxo-OPC8-CoA (R07891, EC 2.3.1.16). Catalysed by acetyl-CoA acyltransferase: BBN63_06640.
* 3-Oxo-OPC6-CoA => OPC4-CoA. OPC4-CoA + Acetyl-CoA <=> CoA + 3-Oxo-OPC6-CoA (R07895, EC 2.3.1.16). Catalysed by acetyl-CoA acyltransferase: BBN63_06640.
* 3-Oxo-OPC4-CoA => (+)-7-Isojasmonic acid CoA. (+)-7-Isojasmonic acid CoA + Acetyl-CoA <=> CoA + 3-Oxo-OPC4-CoA (R07899, EC 2.3.1.16). Catalysed by acetyl-CoA acyltransferase: BBN63_06640.

Name of this pathway: alpha-Linolenic acid metabolism - Streptomyces niveus
KEGG pathway snw00592
Class: Metabolism > Lipid metabolism
